Peptidoglycan biosynthesis in Bordetella genomosp. 4

Class: Cell wall biogenesis. Proteins placed by automatic annotation (unreviewed entries).

Member: D-alanine--D-alanine ligase (EC 6.3.2.4). Genes: ddl (CAL20_04655, A0A261US12)
  2 D-alanine + ATP = D-alanyl-D-alanine + ADP + phosphate + H(+) [RHEA:11224]
Member: UDP-N-acetylmuramate dehydrogenase (EC 1.3.1.98). Genes: murB (CAL20_05410, A0A261UBU9)
  UDP-N-acetyl-alpha-D-muramate + NADP(+) = UDP-N-acetyl-3-O-(1-carboxyvinyl)-alpha-D-glucosamine + NADPH + H(+) [RHEA:12248]
Member: UDP-N-acetylmuramoyl-L-alanine--D-glutamate ligase (EC 6.3.2.9). Genes: murD (CAL20_04635, A0A261UTU0)
  UDP-N-acetyl-alpha-D-muramoyl-L-alanine + D-glutamate + ATP = UDP-N-acetyl-alpha-D-muramoyl-L-alanyl-D-glutamate + ADP + phosphate + H(+) [RHEA:16429]
Member: UDP-N-acetylglucosamine 1-carboxyvinyltransferase (EC 2.5.1.7). Genes: murA (CAL20_01295, A0A261V0N0)
  phosphoenolpyruvate + UDP-N-acetyl-alpha-D-glucosamine = UDP-N-acetyl-3-O-(1-carboxyvinyl)-alpha-D-glucosamine + phosphate [RHEA:18681]
Member: UDP-N-acetylmuramate--L-alanine ligase (EC 6.3.2.8). Genes: murC (CAL20_04650, A0A261UR11)
  UDP-N-acetyl-alpha-D-muramate + L-alanine + ATP = UDP-N-acetyl-alpha-D-muramoyl-L-alanine + ADP + phosphate + H(+) [RHEA:23372]
Member: UDP-N-acetylmuramoyl-L-alanyl-D-glutamate--2,6-diaminopimelate ligase (EC 6.3.2.13); UDP-N-acetylmuramoyl-tripeptide--D-alanyl-D-alanine ligase (EC 6.3.2.10). Genes: murF (CAL20_04625, A0A261URS7)
  UDP-N-acetyl-alpha-D-muramoyl-L-alanyl-D-glutamate + meso-2,6-diaminopimelate + ATP = UDP-N-acetyl-alpha-D-muramoyl-L-alanyl-gamma-D-glutamyl-meso-2,6-diaminopimelate + ADP + phosphate + H(+) [RHEA:23676]
  D-alanyl-D-alanine + UDP-N-acetyl-alpha-D-muramoyl-L-alanyl-gamma-D-glutamyl-meso-2,6-diaminopimelate + ATP = UDP-N-acetyl-alpha-D-muramoyl-L-alanyl-gamma-D-glutamyl-meso-2,6-diaminopimeloyl-D-alanyl-D-alanine + ADP + phosphate + H(+) [RHEA:28374]
Member: peptidoglycan glycosyltransferase (EC 2.4.99.28). Genes: mrdB (CAL20_24075, A0A261TMS3), CAL20_13625 (A0A261U4C8), CAL20_13935 (A0A261U6N6), ftsW (CAL20_04640, A0A261UR10), mtgA (CAL20_03845, A0A261USA9), CAL20_00160 (A0A261V039)
  [GlcNAc-(1->4)-Mur2Ac(oyl-L-Ala-gamma-D-Glu-L-Lys-D-Ala-D-Ala)](n)-di-trans,octa-cis-undecaprenyl diphosphate + beta-D-GlcNAc-(1->4)-Mur2Ac(oyl-L-Ala-gamma-D-Glu-L-Lys-D-Ala-D-Ala)-di-trans,octa-cis-undecaprenyl diphosphate = [GlcNAc-(1->4)-Mur2Ac(oyl-L-Ala-gamma-D-Glu-L-Lys-D-Ala-D-Ala)](n+1)-di-trans,octa-cis-undecaprenyl diphosphate + di-trans,octa-cis-undecaprenyl diphosphate + H(+) [RHEA:23708]
Member: phospho-N-acetylmuramoyl-pentapeptide-transferase (EC 2.7.8.13). Genes: mraY (CAL20_04630, A0A261USM2)
  UDP-N-acetyl-alpha-D-muramoyl-L-alanyl-gamma-D-glutamyl-meso-2,6-diaminopimeloyl-D-alanyl-D-alanine + di-trans,octa-cis-undecaprenyl phosphate = di-trans,octa-cis-undecaprenyl diphospho-N-acetyl-alpha-D-muramoyl-L-alanyl-D-glutamyl-meso-2,6-diaminopimeloyl-D-alanyl-D-alanine + UMP [RHEA:28386]
Member: undecaprenyldiphospho-muramoylpentapeptide beta-N-acetylglucosaminyltransferase (EC 2.4.1.227). Genes: murG (CAL20_04645, A0A261URQ3)
  di-trans,octa-cis-undecaprenyl diphospho-N-acetyl-alpha-D-muramoyl-L-alanyl-D-glutamyl-meso-2,6-diaminopimeloyl-D-alanyl-D-alanine + UDP-N-acetyl-alpha-D-glucosamine = di-trans,octa-cis-undecaprenyl diphospho-[N-acetyl-alpha-D-glucosaminyl-(1->4)]-N-acetyl-alpha-D-muramoyl-L-alanyl-D-glutamyl-meso-2,6-diaminopimeloyl-D-alanyl-D-alanine + UDP + H(+) [RHEA:31227]
Other members. Genes: CAL20_25125 (A0A261TKB2), mrdA (CAL20_24080, A0A261TPF1), CAL20_21130 (A0A261TS46), CAL20_18110 (A0A261TYC4), CAL20_12455 (A0A261U2S1), murJ (CAL20_14015, A0A261U4X2), ftsI (CAL20_04620, A0A261USU7)
